Organism: Modestobacter italicus. Proteins placed by automatic annotation (unreviewed entries).

Other members. Genes: acuC (MODMU_3953, I4F143)

Pathway: acetoin degradation (ketone degradation) in Modestobacter italicus.
